Glycolysis in Peptoniphilus indolicus ATCC 29427

Class: Carbohydrate degradation. Proteins placed by automatic annotation (unreviewed entries).

Sub-pathway: D-glyceraldehyde 3-phosphate and glycerone phosphate from D-glucose
Step 2 of 4: glucose-6-phosphate isomerase (EC 5.3.1.9). Genes: pgi (HMPREF9129_0134, G4D154)
  alpha-D-glucose 6-phosphate = beta-D-fructose 6-phosphate [RHEA:11816]
Step 3 of 4: 6-phosphofructokinase (EC 2.7.1.11). Genes: pfkA (HMPREF9129_0648, G4D2L8)
  beta-D-fructose 6-phosphate + ATP = beta-D-fructose 1,6-bisphosphate + ADP + H(+) [RHEA:16109]

Sub-pathway: D-glyceraldehyde 3-phosphate from glycerone phosphate
Step 1 of 1: triose-phosphate isomerase (EC 5.3.1.1). Genes: tpiA (HMPREF9129_0113, G4D133)
  D-glyceraldehyde 3-phosphate = dihydroxyacetone phosphate [RHEA:18585]

Sub-pathway: pyruvate from D-glyceraldehyde 3-phosphate
Step 2 of 5: phosphoglycerate kinase (EC 2.7.2.3). Genes: pgk (HMPREF9129_0114, G4D134)
  (2R)-3-phosphoglycerate + ATP = (2R)-3-phospho-glyceroyl phosphate + ADP [RHEA:14801]
Step 3 of 5: phosphoglycerate mutase (2,3-diphosphoglycerate-dependent) (EC 5.4.2.11); phosphoglycerate mutase (2,3-diphosphoglycerate-independent) (EC 5.4.2.12). Genes: gpmI (HMPREF9129_0112, G4D132)
  (2R)-2-phosphoglycerate = (2R)-3-phosphoglycerate [RHEA:15901]
Step 4 of 5: phosphopyruvate hydratase (EC 4.2.1.11). Genes: eno (HMPREF9129_0111, G4D131)
  (2R)-2-phosphoglycerate = phosphoenolpyruvate + H2O [RHEA:10164]
Step 5 of 5: pyruvate kinase (EC 2.7.1.40). Genes: pyk (HMPREF9129_0649, G4D2L9)
  pyruvate + ATP = phosphoenolpyruvate + ADP + H(+) [RHEA:18157]

Not placed at a step:
Other members. Genes: fdaB (HMPREF9129_0265, G4D1I5)
